Lipoic acid metabolism - Mycovorax composti
KEGG pathway cbam00785
Organism: Mycovorax composti (Prokaryotes > Bacteria > Bacteroidota > Mycovorax)
Derived from the reference map by orthology, which does not show that the pathway is active here.
Only part of this genome's gene assignments is listed here.
Class: Metabolism > Metabolism of cofactors and vitamins

[Glycine cleavage system (module M00621, complete in this genome)]
1. Glycine + Lipoylprotein <=> [Protein]-S8-aminomethyldihydrolipoyllysine + CO2 (R03425, EC 1.4.4.2). Catalysed by glycine cleavage system P protein (glycine dehydrogenase): gcvP (PIECOFPK_01759).
2. [Protein]-S8-aminomethyldihydrolipoyllysine + Tetrahydrofolate <=> Dihydrolipoylprotein + 5,10-Methylenetetrahydrofolate + Ammonia (R04125, EC 2.1.2.10). Catalysed by glycine cleavage system T protein (aminomethyltransferase): gcvT (PIECOFPK_00500).
3. Dihydrolipoylprotein <=> Lipoylprotein. Dihydrolipoylprotein + NAD+ <=> Lipoylprotein + NADH + H+ (R03815, EC 1.8.1.4). Catalysed by dihydrolipoyl dehydrogenase: lpd (PIECOFPK_01564).
4. From the substrate of step 2: Glycine + Tetrahydrofolate => Ammonia + 5,10-Methylenetetrahydrofolate. Glycine + Tetrahydrofolate + NAD+ <=> 5,10-Methylenetetrahydrofolate + Ammonia + CO2 + NADH + H+ (R01221, EC 1.4.1.27). Catalysed by glycine cleavage system P protein (glycine dehydrogenase): gcvP; dihydrolipoyl dehydrogenase: lpd; glycine cleavage system T protein (aminomethyltransferase): gcvT; glycine cleavage system H protein: gcvH (PIECOFPK_01073).

[Lipoic acid biosynthesis, plants and bacteria, octanoyl-ACP => dihydrolipoyl-E2/H (module M00881, complete in this genome)]
1. Octanoyl-[acp] => [Lipoyl-carrier protein E2]-N6-octanoyl-L-lysine. Reaction R12427.
2. [Lipoyl-carrier protein E2]-N6-octanoyl-L-lysine => Enzyme N6-(dihydrolipoyl)lysine. [Lipoyl-carrier protein E2]-N6-octanoyl-L-lysine + [Fe-S] cluster scaffold protein carrying a [4Fe-4S]2+ cluster + 2 S-Adenosyl-L-methionine + 2 Reduced [2Fe-2S] ferredoxin + 8 H+ <=> Enzyme N6-(dihydrolipoyl)lysine + [Fe-S] cluster scaffold protein + 2 Hydrogen sulfide + 4 Fe2+ + 2 L-Methionine + 2 5'-Deoxyadenosine + 2 Oxidized [2Fe-2S] ferredoxin (R12423, EC 2.8.1.8). Catalysed by lipoyl synthase: lipA (PIECOFPK_01668).
3. From the substrate of step 1: Octanoyl-[acp] => [Glycine cleavage system H]-N6-octanoyl-L-lysine. Reaction R12428.
4. [Glycine cleavage system H]-N6-octanoyl-L-lysine => Dihydrolipoylprotein. [Glycine cleavage system H]-N6-octanoyl-L-lysine + [Fe-S] cluster scaffold protein carrying a [4Fe-4S]2+ cluster + 2 S-Adenosyl-L-methionine + 2 Reduced [2Fe-2S] ferredoxin + 8 H+ <=> Dihydrolipoylprotein + [Fe-S] cluster scaffold protein + 2 Hydrogen sulfide + 4 Fe2+ + 2 L-Methionine + 2 5'-Deoxyadenosine + 2 Oxidized [2Fe-2S] ferredoxin (R12424, EC 2.8.1.8). Catalysed by lipoyl synthase: lipA.

[Further reactions]
  Pyruvate + Thiamin diphosphate => 2-(alpha-Hydroxyethyl)thiamine diphosphate. Pyruvate + Thiamin diphosphate <=> 2-(alpha-Hydroxyethyl)thiamine diphosphate + CO2 (R00014, EC 1.2.4.1). Catalysed by pyruvate dehydrogenase E1 component subunit alpha: acoA (PIECOFPK_01610); pyruvate dehydrogenase E1 component subunit beta: bfmBAB (PIECOFPK_01265).
  2-(alpha-Hydroxyethyl)thiamine diphosphate + Enzyme N6-(lipoyl)lysine <=> [Dihydrolipoyllysine-residue acetyltransferase] S-acetyldihydrolipoyllysine + Thiamin diphosphate (R03270, EC 1.2.4.1). Catalysed by pyruvate dehydrogenase E1 component subunit alpha: acoA; pyruvate dehydrogenase E1 component subunit beta: bfmBAB.
  Enzyme N6-(dihydrolipoyl)lysine <=> Enzyme N6-(lipoyl)lysine. Enzyme N6-(dihydrolipoyl)lysine + NAD+ <=> Enzyme N6-(lipoyl)lysine + NADH + H+ (R07618, EC 1.8.1.4). Catalysed by dihydrolipoyl dehydrogenase: lpd.
  2-Oxoglutarate + Thiamin diphosphate => 3-Carboxy-1-hydroxypropyl-ThPP. 2-Oxoglutarate + Thiamin diphosphate <=> 3-Carboxy-1-hydroxypropyl-ThPP + CO2 (R00621, EC 1.2.4.2). Catalysed by 2-oxoglutarate dehydrogenase E1 component: sucA (PIECOFPK_01292).
  3-Carboxy-1-hydroxypropyl-ThPP + Enzyme N6-(lipoyl)lysine <=> [Dihydrolipoyllysine-residue succinyltransferase] S-succinyldihydrolipoyllysine + Thiamin diphosphate (R03316, EC 1.2.4.2). Catalysed by 2-oxoglutarate dehydrogenase E1 component: sucA.
  [Dihydrolipoyllysine-residue succinyltransferase] S-glutaryldihydrolipoyllysine => Enzyme N6-(dihydrolipoyl)lysine + Glutaryl-CoA. Glutaryl-CoA + Enzyme N6-(dihydrolipoyl)lysine <=> CoA + [Dihydrolipoyllysine-residue succinyltransferase] S-glutaryldihydrolipoyllysine (R02571, EC 2.3.1.61). Catalysed by 2-oxoglutarate dehydrogenase E2 component (dihydrolipoamide succinyltransferase): PIECOFPK_01294.
  [Dihydrolipoyllysine-residue succinyltransferase] S-succinyldihydrolipoyllysine => Succinyl-CoA + Enzyme N6-(dihydrolipoyl)lysine. Succinyl-CoA + Enzyme N6-(dihydrolipoyl)lysine <=> CoA + [Dihydrolipoyllysine-residue succinyltransferase] S-succinyldihydrolipoyllysine (R02570, EC 2.3.1.61). Catalysed by 2-oxoglutarate dehydrogenase E2 component (dihydrolipoamide succinyltransferase): PIECOFPK_01294.

[Modules complete in this genome]
  Glycine cleavage system (M00621)
  Lipoic acid biosynthesis, plants and bacteria, octanoyl-ACP => dihydrolipoyl-E2/H (M00881)
